5-phospho-alpha-D-ribose 1-diphosphate biosynthesis in Culicoidibacter larvae

Class: Metabolic intermediate biosynthesis. Proteins placed by automatic annotation (unreviewed entries).

Sub-pathway: 5-phospho-alpha-D-ribose 1-diphosphate from D-ribose 5-phosphate (route I)
Step 1 of 1: ribose-phosphate diphosphokinase (EC 2.7.6.1). Genes: prs (FEZ08_07595, A0A5R8QCQ9)
  D-ribose 5-phosphate + ATP = 5-phospho-alpha-D-ribose 1-diphosphate + AMP + H(+) [RHEA:15609]

Not placed at a step:
Member: phosphopentomutase (EC 5.4.2.7). Genes: deoB (FEZ08_03095, A0A5R8QF10)
  2-deoxy-alpha-D-ribose 1-phosphate = 2-deoxy-D-ribose 5-phosphate [RHEA:27658]
  alpha-D-ribose 1-phosphate = D-ribose 5-phosphate [RHEA:18793]
